Organism: Salinarchaeum Harcht-Bsk1, genome GCF_000403645.1 (Euryarchaeota); 1 of 46 orthologous groups of one pathway present.

- Cas4, CRISPR/Cas system-associated exonuclease Cas4, RecB family (COG1468): L593_RS08625 (WP_020446572.1, 219 aa)
Not found in this genome: Cas3 (COG1203), Csm5 (COG1332), Cmr4 (COG1336), Csm3 (COG1337), Cas2 (COG1343), Cas10 (COG1353), Cmr1 (COG1367), Csm2 (COG1421), Csx1 (COG1517), Cas1 (COG1518), Csm4 (COG1567), Cas6 (COG1583), Cmr6 (COG1604), Cas5 (COG1688), Cmr3 (COG1769), Cas7 (COG1857), Cas3 (COG2254), Cmr5 (COG3337), Csa3 (COG3415), Cas9 (COG3513), Cas7 (COG3649), Csm6 (COG4006), Cas4 (COG4343), Cas6a (COG5551), Cas10d (COG5930), Cas12a (COG5931), Cas3f (COG5932), Cas5f (COG5933), Cas6e (COG5934), Cas6f (COG5935), Cas7f (COG5936), Cas8a4 (COG5937), Cas8b1 (COG5938), Cas8b2 (COG5939), Cas8b3 (COG5940), Cas8c (COG5941), Cas8e (COG5942), Cas8f (COG5943), Cas8g1 (COG5944), Csb1gr7 (COG5945), Csb5gr5 (COG5946), Csc1gr5 (COG5947), Csc2gr7 (COG5948), Cse2gr11 (COG5949), Csx10gr5 (COG5950)

Pathway or system: CRISPR-Cas system.
